Organism: Brassica rapa
Source: MapMan bin assignment (PLAZA 5.0)

Circadian clock system (56):
BraA02t04732Z, BraA02t09051Z, BraA04t18921Z, BraA09t35962Z, BraA10t43808Z, BraA04t17595Z, BraA10t42363Z, BraA06t26456Z, BraA06t25163Z, BraA10t42326Z, BraA06t25957Z, BraA09t41237Z, BraA02t04952Z, BraA10t45325Z, BraA05t22725Z, BraA01t02533Z, BraA02t09000Z, BraA05t19607Z, BraA09t35737Z, BraA10t44882Z, BraA03t09723Z, BraA01t03399Z, BraA09t36351Z, BraA06t26356Z, BraA04t17219Z,
BraA09t36379Z, BraA09t41704Z, BraA03t11827Z, BraA10t43099Z, BraA10t45328Z, BraA02t06858Z, BraA03t10851Z, BraA01t03472Z, BraA06t26028Z, BraA08t35670Z, BraA04t15742Z, BraA07t29897Z, BraA06t27080Z, BraA05t19097Z, BraA07t31433Z, BraA01t04294Z, BraA03t13822Z, BraA06t27646Z, BraA05t21620Z, BraA03t13372Z, BraA09t40944Z, BraA09t36290Z, BraA06t24490Z, BraA05t19101Z, BraA09t41408Z,
BraA03t11479Z, BraA03t13421Z, BraA04t17225Z, BraA05t21516Z, BraA03t09472Z, BraA04t18497Z

TOR (Target Of Rapamycin) signalling (12):
BraA01t01547Z, BraA01t04332Z, BraA03t12804Z, BraA04t16669Z, BraA05t20550Z, BraA05t20943Z, BraA05t21999Z, BraA06t23548Z, BraA06t25943Z, BraA07t29178Z, BraA09t39687Z, BraA09t41176Z

UPR (Unfolded Protein Response) signalling (24):
BraA06t23814Z, BraA09t37520Z, BraA08t35380Z, BraA01t01483Z, BraA08t34430Z, BraA01t04221Z, BraA06t26438Z, BraA09t37823Z, BraA09t38974Z, BraA04t18587Z, BraA06t26326Z, BraA04t16091Z, BraA01t01233Z, BraA03t14566Z, BraA06t27471Z, BraA01t02894Z, BraA03t10274Z, BraA03t15682Z, BraA02t08803Z, BraA02t08418Z, BraA06t26737Z, BraA02t08001Z, BraA01t01143Z, BraA08t32777Z

RAM of Ace2 and Morphogenesis) signalling (26):
BraA01t00495Z BraA01t01932Z BraA01t01933Z BraA01t03101Z BraA02t05287Z BraA02t05573Z BraA02t06633Z BraA02t08143Z BraA03t10052Z BraA03t14128Z BraA04t16461Z BraA06t27370Z BraA07t27820Z BraA07t27928Z BraA07t28710Z BraA07t31143Z BraA08t34395Z BraA09t36879Z BraA09t37785Z BraA09t37912Z BraA09t38035Z BraA09t39100Z BraA09t41275Z BraA10t42513Z BraA10t44030Z
BraA10t44136Z

PpGpp (hyperphosphorylated guanylate) signalling (6):
BraA02t07450Z, BraA03t13173Z, BraA03t13191Z, BraA05t22349Z, BraA06t23267Z, BraA09t35827Z

Programmed Cell Death (PCD) system (62):
BraA01t00306Z BraA01t00508Z BraA01t01151Z BraA01t01592Z BraA01t03550Z BraA01t04245Z BraA02t04804Z BraA02t04814Z BraA02t05152Z BraA02t07266Z BraA02t07277Z BraA02t07406Z BraA02t08100Z BraA02t09244Z BraA03t09545Z BraA03t09674Z BraA03t11742Z BraA03t12826Z BraA03t14321Z BraA04t15841Z BraA04t17133Z BraA04t18812Z BraA04t18863Z BraA05t19474Z BraA05t19542Z
BraA05t21359Z BraA05t21754Z BraA05t22656Z BraA06t24471Z BraA06t25803Z BraA06t26032Z BraA06t26105Z BraA07t28813Z BraA07t28841Z BraA07t29284Z BraA07t30005Z BraA07t30363Z BraA07t31948Z BraA07t31949Z BraA07t31950Z BraA07t31951Z BraA08t32456Z BraA08t33467Z BraA08t34436Z BraA08t34449Z BraA08t34513Z BraA08t34855Z BraA08t35033Z BraA09t35717Z BraA09t36966Z
BraA09t36974Z BraA09t37889Z BraA09t39276Z BraA09t40751Z BraA09t40945Z BraA09t41464Z BraA09t41915Z BraA09t42039Z BraA10t44563Z BraA10t44956Z BraA10t45208Z BraA10t45238Z

SnRK1-kinase regulatory system (55):
BraA03t11914Z, BraA10t44010Z, BraA02t05716Z, BraA07t29571Z, BraA04t18805Z, BraA07t31847Z, BraA02t06676Z, BraA01t00075Z, BraA09t40911Z, BraA07t31602Z, BraA06t24997Z, BraA02t05623Z, BraA06t24644Z, BraA03t14150Z, BraA02t08089Z, BraA04t15738Z, BraA09t40951Z, BraA04t15737Z, BraA01t03387Z, BraA05t21494Z, BraA02t07196Z, BraA06t26925Z, BraA01t00915Z, BraA06t26772Z, BraA01t04637Z,
BraA06t23794Z, BraA08t32190Z, BraA10t44685Z, BraA03t13429Z, BraA09t37883Z, BraA06t27402Z, BraA05t19457Z, BraA06t26121Z, BraA09t41906Z, BraA08t35396Z, BraA02t05083Z, BraA07t31197Z, BraA04t16881Z, BraA10t43968Z, BraA06t23304Z, BraA08t33231Z, BraA02t08638Z, BraA07t29218Z, BraA01t02448Z, BraA07t30554Z, BraA03t14072Z, BraA10t43852Z, BraA09t40681Z, BraA07t30414Z, BraA02t09288Z,
BraA05t23171Z, BraA03t11692Z, BraA02t05589Z, BraA09t39735Z, BraA09t36109Z

Rop-GTPase regulatory system (125):
BraA01t00261Z, BraA01t00339Z, BraA01t00848Z, BraA01t01250Z, BraA01t01528Z, BraA01t02033Z, BraA01t02259Z, BraA01t02674Z, BraA01t03200Z, BraA01t03290Z, BraA01t03599Z, BraA01t03857Z, BraA01t04182Z, BraA01t04355Z, BraA02t05036Z, BraA02t05329Z, BraA02t05474Z, BraA02t05504Z, BraA02t05517Z, BraA02t05657Z, BraA02t05738Z, BraA02t07007Z, BraA02t07063Z, BraA02t07976Z, BraA02t09184Z,
BraA02t09323Z, BraA02t09358Z, BraA03t09641Z, BraA03t10239Z, BraA03t10271Z, BraA03t10441Z, BraA03t11286Z, BraA03t12241Z, BraA03t12387Z, BraA03t12575Z, BraA03t12728Z, BraA03t13517Z, BraA03t13933Z, BraA03t14367Z, BraA03t14598Z, BraA03t15467Z, BraA04t16140Z, BraA04t16667Z, BraA04t17664Z, BraA04t17884Z, BraA04t18079Z, BraA04t18917Z, BraA05t19108Z, BraA05t19459Z, BraA05t19550Z,
BraA05t19844Z, BraA05t19950Z, BraA05t20152Z, BraA05t20814Z, BraA05t21850Z, BraA05t22162Z, BraA05t22578Z, BraA05t23009Z, BraA06t23411Z, BraA06t23745Z, BraA06t24127Z, BraA06t24462Z, BraA06t25910Z, BraA06t26163Z, BraA06t26295Z, BraA06t27489Z, BraA07t27821Z, BraA07t27977Z, BraA07t28111Z, BraA07t28552Z, BraA07t28611Z, BraA07t28700Z, BraA07t28972Z, BraA07t29328Z, BraA07t29448Z,
BraA07t29587Z, BraA07t29935Z, BraA07t30281Z, BraA07t30394Z, BraA07t30509Z, BraA07t30543Z, BraA07t31674Z, BraA07t31959Z, BraA08t32387Z, BraA08t32947Z, BraA08t34093Z, BraA08t34562Z, BraA08t34586Z, BraA08t34887Z, BraA08t35037Z, BraA08t35223Z, BraA08t35592Z, BraA09t35714Z, BraA09t35888Z, BraA09t36439Z, BraA09t36806Z, BraA09t36854Z, BraA09t36934Z, BraA09t36943Z, BraA09t36956Z,
BraA09t37263Z, BraA09t37303Z, BraA09t38167Z, BraA09t39000Z, BraA09t39362Z, BraA09t40101Z, BraA09t40318Z, BraA09t40323Z, BraA09t41277Z, BraA09t41428Z, BraA09t41757Z, BraA09t41938Z, BraA09t42145Z, BraA10t42516Z, BraA10t43590Z, BraA10t43819Z, BraA10t44087Z, BraA10t44102Z, BraA10t44331Z, BraA10t44334Z, BraA10t44629Z, BraA10t44757Z, BraA10t45081Z, BraA10t45094Z, BraA10t45385Z

Phosphatidylinositol and inositol phosphate system (139):
BraA01t00076Z, BraA01t00440Z, BraA01t00477Z, BraA01t00950Z, BraA01t02234Z, BraA01t02251Z, BraA01t03605Z, BraA01t03984Z, BraA01t03989Z, BraA01t04242Z, BraA01t04342Z, BraA01t04349Z, BraA01t04654Z, BraA02t04817Z, BraA02t04829Z, BraA02t05022Z, BraA02t05596Z, BraA02t05836Z, BraA02t05839Z, BraA02t06532Z, BraA02t06754Z, BraA02t06772Z, BraA02t07183Z, BraA02t08243Z, BraA02t08269Z,
BraA02t09234Z, BraA02t09292Z, BraA03t09572Z, BraA03t10013Z, BraA03t10118Z, BraA03t10340Z, BraA03t10520Z, BraA03t11307Z, BraA03t11482Z, BraA03t11522Z, BraA03t11534Z, BraA03t11664Z, BraA03t11783Z, BraA03t12072Z, BraA03t12427Z, BraA03t12488Z, BraA03t12590Z, BraA03t12733Z, BraA03t13021Z, BraA03t13658Z, BraA03t13881Z, BraA03t14183Z, BraA03t15272Z, BraA04t16071Z, BraA04t16548Z,
BraA04t16874Z, BraA04t17307Z, BraA04t17984Z, BraA04t18336Z, BraA04t18502Z, BraA04t18579Z, BraA04t18900Z, BraA05t19208Z, BraA05t19399Z, BraA05t19603Z, BraA05t19819Z, BraA05t19862Z, BraA05t20308Z, BraA05t20538Z, BraA05t20975Z, BraA05t21280Z, BraA05t21860Z, BraA05t22335Z, BraA05t22701Z, BraA06t23281Z, BraA06t23482Z, BraA06t23597Z, BraA06t23969Z, BraA06t25060Z, BraA06t26012Z,
BraA06t26020Z, BraA06t26124Z, BraA06t26426Z, BraA06t26996Z, BraA06t27193Z, BraA06t27292Z, BraA06t27767Z, BraA07t29185Z, BraA07t29696Z, BraA07t29978Z, BraA07t30125Z, BraA07t30697Z, BraA07t30915Z, BraA07t31300Z, BraA07t31351Z, BraA08t33700Z, BraA08t34371Z, BraA08t34671Z, BraA08t34775Z, BraA08t34791Z, BraA08t34800Z, BraA08t35541Z, BraA08t35547Z, BraA09t35742Z, BraA09t36302Z,
BraA09t36304Z, BraA09t36397Z, BraA09t36499Z, BraA09t36667Z, BraA09t37084Z, BraA09t37114Z, BraA09t37344Z, BraA09t37375Z, BraA09t37609Z, BraA09t37961Z, BraA09t38764Z, BraA09t39036Z, BraA09t39477Z, BraA09t39922Z, BraA09t40344Z, BraA09t40401Z, BraA09t40439Z, BraA09t40637Z, BraA09t40912Z, BraA09t40929Z, BraA09t41414Z, BraA09t41415Z, BraA09t41417Z, BraA09t41554Z, BraA09t41820Z,
BraA09t42064Z, BraA10t42330Z, BraA10t42688Z, BraA10t42706Z, BraA10t42746Z, BraA10t42901Z, BraA10t43674Z, BraA10t43676Z, BraA10t43677Z, BraA10t44000Z, BraA10t44305Z, BraA10t44442Z, BraA10t44961Z, BraA10t45202Z

Pyrophosphate homeostasis (17):
BraA02t04993Z BraA02t07435Z BraA03t09765Z BraA04t16299Z BraA04t18926Z BraA05t19097Z BraA06t24345Z BraA07t28044Z BraA07t32024Z BraA08t35074Z BraA09t35776Z BraA09t36825Z BraA09t40126Z BraA09t41498Z BraA09t42226Z BraA10t42364Z BraA10t44824Z

Calcium-dependent signalling (206):
BraA01t00176Z, BraA01t00309Z, BraA01t00502Z, BraA01t00672Z, BraA01t00911Z, BraA01t01019Z, BraA01t01161Z, BraA01t01272Z, BraA01t01436Z, BraA01t01727Z, BraA01t01736Z, BraA01t01737Z, BraA01t02033Z, BraA01t02225Z, BraA01t02226Z, BraA01t02330Z, BraA01t02738Z, BraA01t03231Z, BraA01t03338Z, BraA01t03346Z, BraA01t04261Z, BraA01t04378Z, BraA01t04580Z, BraA01t04582Z, BraA01t04600Z,
BraA02t04677Z, BraA02t04678Z, BraA02t04903Z, BraA02t05121Z, BraA02t05386Z, BraA02t05501Z, BraA02t05507Z, BraA02t05624Z, BraA02t05625Z, BraA02t05848Z, BraA02t06005Z, BraA02t07113Z, BraA02t07114Z, BraA02t07516Z, BraA02t07878Z, BraA02t07965Z, BraA02t08096Z, BraA02t08625Z, BraA02t09020Z, BraA02t09037Z, BraA02t09038Z, BraA02t09039Z, BraA03t09523Z, BraA03t09532Z, BraA03t09559Z,
BraA03t10356Z, BraA03t10580Z, BraA03t10676Z, BraA03t11030Z, BraA03t11370Z, BraA03t11408Z, BraA03t11529Z, BraA03t11626Z, BraA03t11682Z, BraA03t11871Z, BraA03t12062Z, BraA03t12230Z, BraA03t12401Z, BraA03t12499Z, BraA03t12706Z, BraA03t12832Z, BraA03t13174Z, BraA03t13190Z, BraA03t13330Z, BraA03t13447Z, BraA03t13633Z, BraA03t13900Z, BraA03t13958Z, BraA03t14145Z, BraA03t14324Z,
BraA03t14529Z, BraA03t14743Z, BraA03t14746Z, BraA03t15088Z, BraA03t15212Z, BraA03t15472Z, BraA04t16081Z, BraA04t16433Z, BraA04t16442Z, BraA04t16604Z, BraA04t16954Z, BraA04t17168Z, BraA04t17170Z, BraA04t17543Z, BraA04t17626Z, BraA04t17628Z, BraA04t17842Z, BraA04t17942Z, BraA04t18125Z, BraA04t18235Z, BraA04t18616Z, BraA04t18643Z, BraA04t18727Z, BraA05t19221Z, BraA05t19253Z,
BraA05t19723Z, BraA05t20096Z, BraA05t20097Z, BraA05t20340Z, BraA05t20346Z, BraA05t20432Z, BraA05t20974Z, BraA05t21225Z, BraA05t21387Z, BraA05t21450Z, BraA05t21460Z, BraA05t22060Z, BraA05t22642Z, BraA05t22684Z, BraA05t22803Z, BraA05t23119Z, BraA06t23595Z, BraA06t23663Z, BraA06t23664Z, BraA06t24114Z, BraA06t24554Z, BraA06t24584Z, BraA06t24626Z, BraA06t24856Z, BraA06t25607Z,
BraA06t26286Z, BraA06t26343Z, BraA06t26427Z, BraA06t26512Z, BraA06t27183Z, BraA06t27496Z, BraA06t27497Z, BraA06t27589Z, BraA06t27758Z, BraA06t27778Z, BraA07t28101Z, BraA07t28612Z, BraA07t28792Z, BraA07t29017Z, BraA07t29489Z, BraA07t29513Z, BraA07t29969Z, BraA07t30009Z, BraA07t30110Z, BraA07t30478Z, BraA07t30964Z, BraA07t30965Z, BraA07t31499Z, BraA07t31584Z, BraA07t31685Z,
BraA07t31759Z, BraA07t31760Z, BraA08t32518Z, BraA08t32746Z, BraA08t33128Z, BraA08t33383Z, BraA08t33474Z, BraA08t33732Z, BraA08t33860Z, BraA08t34413Z, BraA08t34474Z, BraA08t34618Z, BraA08t34981Z, BraA08t35212Z, BraA08t35525Z, BraA09t36026Z, BraA09t36137Z, BraA09t36299Z, BraA09t36333Z, BraA09t36655Z, BraA09t36724Z, BraA09t36768Z, BraA09t37085Z, BraA09t37565Z, BraA09t37576Z,
BraA09t37887Z, BraA09t38079Z, BraA09t38181Z, BraA09t39149Z, BraA09t39402Z, BraA09t39959Z, BraA09t40413Z, BraA09t40491Z, BraA09t40608Z, BraA09t41339Z, BraA09t41362Z, BraA09t41739Z, BraA09t42052Z, BraA09t42232Z, BraA10t42352Z, BraA10t43585Z, BraA10t43638Z, BraA10t43965Z, BraA10t43966Z, BraA10t43967Z, BraA10t44009Z, BraA10t44032Z, BraA10t44096Z, BraA10t44103Z, BraA10t44250Z,
BraA10t44595Z, BraA10t44731Z, BraA10t44933Z, BraA10t44934Z, BraA10t45174Z, BraA10t45241Z

PEB protein-dependent signalling (12):
BraA02t04787Z, BraA02t06380Z, BraA03t09521Z, BraA03t11866Z, BraA04t17671Z, BraA06t24548Z, BraA06t25815Z, BraA07t29545Z, BraA07t30912Z, BraA07t31774Z, BraA09t41378Z, BraA10t45270Z

G-protein-dependent signalling (20):
BraA04t17410Z BraA09t38981Z BraA01t03343Z BraA01t00393Z BraA01t03465Z BraA08t33644Z BraA03t15368Z BraA03t10328Z BraA05t21419Z BraA08t33652Z BraA06t27142Z BraA04t15728Z BraA02t05584Z BraA06t23661Z BraA03t15363Z BraA09t40916Z BraA01t00386Z BraA09t40934Z BraA09t38102Z BraA03t13449Z

MapMan bin: Multi-process regulation
Identifier: 27
Child terms with annotated genes: Multi-process regulation > circadian clock system (56); Multi-process regulation > TOR (Target Of Rapamycin) signalling (12); Multi-process regulation > UPR (Unfolded Protein Response) signalling (24); Multi-process regulation > RAM (Regulation of Ace2 and Morphogenesis) signalling (26); Multi-process regulation > ppGpp (hyperphosphorylated guanylate) signalling (6); Multi-process regulation > Programmed Cell Death (PCD) system (62); Multi-process regulation > SnRK1-kinase regulatory system (55); Multi-process regulation > Rop-GTPase regulatory system (125); Multi-process regulation > phosphatidylinositol and inositol phosphate system (139); Multi-process regulation > pyrophosphate homeostasis (17); Multi-process regulation > calcium-dependent signalling (206); Multi-process regulation > PEB protein-dependent signalling (12); Multi-process regulation > G-protein-dependent signalling (20)
